Organism: Zea mays CML69
Source: MaizeGDB_E2P2_CML69 E2P2 pathway table (computationally predicted pathway/genome database)

Reaction steps:
1. baicalin + H2O => baicalein + D-glucopyranuronate (EC 3.2.1.167)
   no enzyme is linked to this step in the database
   follows step 3
2. chrysin + NADPH + dioxygen + 2 H+ => baicalein + NADP+ + H2O (EC 1.14.13.-)
   no enzyme is linked to this step in the database
3. UDP-α-D-glucuronate + baicalein => H+ + UDP + baicalin (EC 2.4.1.253)
   enzyme: baicalein 7-O-glucuronosyltransferase, encoded by Zm00020ab272160
   follows step 1
4. UDP-α-D-glucose + baicalein => baicalein 7-O-β-D-glucoside + UDP + H+ (EC 2.4.1.-)
   no enzyme is linked to this step in the database
   follows step 1, 2

Genes (1): Zm00020ab272160

This is the pathway baicalein metabolism

Identifier: PWY-7212
Pathway class: Flavone Biosynthesis
Linked pathways: baicalin -> baicalein degradation (hydrogen peroxide detoxification); chrysin -> chrysin biosynthesis
Expected taxonomic range: Viridiplantae
Expected taxonomic range: Viridiplantae
References: PMID 20708926, 7312987, 1313232, 9066718, 8390669, 23339711, 10724177, 8593473, 10872235, 10858442

Summary (from the reference record of this pathway):
Scutellaria baicalensis (Baikal skullcap), a species of the Lamiacea family, belongs to the 50 most important medicinal herbs used in traditional Chinese medicine. Especially the roots of this plant are rich on flavones which are characteristic tracer compounds in Scutellaria plants. The flavone aglycones and glucuronides baicalin, baicalein, wogonin 7-O-β-D-glucuronate and wogonin (see wogonin metabolism) are the most extensively studied flavones from Scutellaria and have shown interesting pharmacological properties [PMID 20708926]. Baicalein is more effective than baicalin and has demonstrated antibacterial [PMID 7312987], antiviral [PMID 1313232] and anticancer [PMID 9066718] properties. In addition baicalein was shown to stimulate the chloride secretion in marine vertebrates [PMID 8390669] and activates transcription factors involved in signaling pathways [PMID 23339711]. The metabolism of baicalein comprises 7-O-glucurosylation [PMID 10724177], deglucuronidation, [PMID 8593473], [PMID 10858442] and 7-O-glucosylation [PMID 10872235] reactions. Notably, the baicalin glucurosidase will generate more baicalein, which is usually present in Scutellaria at much lower concentrations than baicalin and might be a first plant defense response to deter pathogens [PMID 20708926]. Moreover, it appears that the baicalin glucurosidase reaction is involved in a novel hydrogen peroxide detoxification pathway (see baicalein degradation (hydrogen peroxide detoxification)).
